L-serine biosynthesis in Terfezia boudieri ATCC MYA-4762

Class: Amino-acid biosynthesis. Proteins placed by automatic annotation (unreviewed entries).

Sub-pathway: L-serine from 3-phospho-D-glycerate
Step 1 of 3: phosphoglycerate dehydrogenase (EC 1.1.1.95). Genes: L211DRAFT_837837 (A0A3N4LR17)
  (2R)-3-phosphoglycerate + NAD(+) = 3-phosphooxypyruvate + NADH + H(+) [RHEA:12641]
Step 2 of 3: phosphoserine transaminase (EC 2.6.1.52). Genes: L211DRAFT_826884 (A0A3N4LHG0)
  O-phospho-L-serine + 2-oxoglutarate = 3-phosphooxypyruvate + L-glutamate [RHEA:14329]
  4-(phosphooxy)-L-threonine + 2-oxoglutarate = (R)-3-hydroxy-2-oxo-4-phosphooxybutanoate + L-glutamate [RHEA:16573]

Not placed at a step:
Other members. Genes: L211DRAFT_627853 (A0A3N4LDC6)
